Organism: Metarhizium rileyi. Proteins placed by automatic annotation (unreviewed entries).

Sub-pathway: glutathione from L-cysteine and L-glutamate
Step 1 of 2: glutamate--cysteine ligase (EC 6.3.2.2). Genes: NOR_03485 (A0A167FSM6)
  L-cysteine + L-glutamate + ATP = gamma-L-glutamyl-L-cysteine + ADP + phosphate + H(+) [RHEA:13285]
Step 2 of 2: glutathione synthase (EC 6.3.2.3). Genes: NOR_06869 (A0A166ZPM2)
  gamma-L-glutamyl-L-cysteine + glycine + ATP = glutathione + ADP + phosphate + H(+) [RHEA:13557]

Not placed at a step:
Other members. Genes: NOR_04639 (A0A167E459)

Pathway: glutathione biosynthesis (sulfur metabolism) in Metarhizium rileyi.
